Organism: Utricularia gibba
Source: MapMan bin assignment (PLAZA 5.0)

Genes assigned to this bin (3):
- unitig_0.g849
- unitig_21.g20762
- unitig_744.g24243

MapMan bin: Photosynthesis > photophosphorylation > cytochrome b6/f complex > component PetM/VII
Identifier: 1.1.2.7
Parent bin: Photosynthesis > photophosphorylation > cytochrome b6/f complex
